A KEGG organism pathway
Organism: Sulfitobacter indolifex (Prokaryotes > Bacteria > Alphaproteobacteria > Sulfitobacter)
The steps and any description are KEGG's general ones. This genome's genes are matched to them by orthology.

[Reaction sequence 1 (genes listed for only part of it)]
1. Chorismate <=> 4-Hydroxybenzoate. Reaction R01302. No gene is listed for this step.
2. 4-Hydroxybenzoate + all-trans-Polyprenyl diphosphate => 4-Hydroxy-3-polyprenylbenzoate. all-trans-Polyprenyl diphosphate + 4-Hydroxybenzoate <=> 4-Hydroxy-3-polyprenylbenzoate + Diphosphate (R05000, EC 2.5.1.39). Catalysed by 4-hydroxybenzoate polyprenyltransferase: ubiA (DSM14862_00614).
3. 4-Hydroxy-3-polyprenylbenzoate => 2-Polyprenylphenol. Reaction R04985. No gene is listed for this step.
4. 2-Polyprenylphenol => 2-Polyprenyl-6-hydroxyphenol. Reaction R08768. No gene is listed for this step.
5. 2-Polyprenyl-6-hydroxyphenol => 2-Polyprenyl-6-methoxyphenol. 2-Polyprenyl-6-hydroxyphenol + S-Adenosyl-L-methionine <=> 2-Polyprenyl-6-methoxyphenol + S-Adenosyl-L-homocysteine (R08769, EC 2.1.1.222). Catalysed by 2-polyprenyl-6-hydroxyphenyl methylase / 3-demethylubiquinone-9 3-methyltransferase: ubiG (DSM14862_00042).
6. 2-Polyprenyl-6-methoxyphenol => 2-Methoxy-6-all-trans-polyprenyl-1,4-benzoquinol. 2-Polyprenyl-6-methoxyphenol + Oxygen <=> 2-Methoxy-6-all-trans-polyprenyl-1,4-benzoquinol + H2O (R12658, EC 1.14.13.-). Catalysed by 2-octaprenyl-6-methoxyphenol hydroxylase: ubiH (DSM14862_00408), ubiI (DSM14862_01074).
7. 2-Methoxy-6-all-trans-polyprenyl-1,4-benzoquinol => 5-Methoxy-2-methyl-3-(all-trans-polyprenyl)benzene-1,4-diol. S-Adenosyl-L-methionine + 2-Methoxy-6-all-trans-polyprenyl-1,4-benzoquinol <=> S-Adenosyl-L-homocysteine + 5-Methoxy-2-methyl-3-(all-trans-polyprenyl)benzene-1,4-diol (R09737, EC 2.1.1.201). Catalysed by demethylmenaquinone methyltransferase / 2-methoxy-6-polyprenyl-1,4-benzoquinol methylase: ubiE (DSM14862_03250).
8. 5-Methoxy-2-methyl-3-(all-trans-polyprenyl)benzene-1,4-diol => 3-Demethylubiquinol. Reaction R12067. No gene is listed for this step.
9. 3-Demethylubiquinol => Ubiquinol. S-Adenosyl-L-methionine + 3-Demethylubiquinol <=> S-Adenosyl-L-homocysteine + Ubiquinol (R12657, EC 2.1.1.64). Catalysed by 2-polyprenyl-6-hydroxyphenyl methylase / 3-demethylubiquinone-9 3-methyltransferase: ubiG.

[Further reactions]
- (1R,6R)-6-Hydroxy-2-succinylcyclohexa-2,4-diene-1-carboxylate => 2-Succinylbenzoate. 2-Succinylbenzoate + H2O <=> (1R,6R)-6-Hydroxy-2-succinylcyclohexa-2,4-diene-1-carboxylate (R04031, EC 4.2.1.113). Catalysed by o-succinylbenzoate synthase: menC (DSM14862_04133).
- Demethylmenaquinol => Menaquinol. Demethylmenaquinol + S-Adenosyl-L-methionine <=> Menaquinol + S-Adenosyl-L-homocysteine (R09736, EC 2.1.1.163). Catalysed by demethylmenaquinone methyltransferase / 2-methoxy-6-polyprenyl-1,4-benzoquinol methylase: ubiE.
- Phylloquinone => Phylloquinol. Phylloquinone + NADH + H+ <=> Phylloquinol + NAD+ (R03816, EC 1.6.5.2). Catalysed by NAD(P)H dehydrogenase (quinone): DSM14862_02017.
- Menaquinone => Menaquinol. Menaquinone + H+ + NADH <=> Menaquinol + NAD+ (R02964, EC 1.6.5.2). Catalysed by NAD(P)H dehydrogenase (quinone): DSM14862_02017.
- 3-(4-Hydroxyphenyl)pyruvate => Homogentisate. 3-(4-Hydroxyphenyl)pyruvate + Oxygen <=> Homogentisate + CO2 (R02521, EC 1.13.11.27). Catalysed by 4-hydroxyphenylpyruvate dioxygenase: hpd (DSM14862_02139).
- 4-Hydroxybenzoyl-CoA => 4-Hydroxybenzoate. 4-Hydroxybenzoyl-CoA + H2O <=> 4-Hydroxybenzoate + CoA (R01301, EC 3.1.2.23). Catalysed by 4-hydroxybenzoyl-CoA thioesterase: DSM14862_04308.
- 2-Polyprenyl-6-methoxyphenol + Oxygen <=> 2-Polyprenyl-6-methoxy-1,4-benzoquinone + H2O (R08773, EC 1.14.13.-). Catalysed by 2-octaprenyl-6-methoxyphenol hydroxylase: ubiH, ubiI.
- 2-Polyprenyl-6-methoxy-1,4-benzoquinone + S-Adenosyl-L-methionine <=> 2-Polyprenyl-3-methyl-6-methoxy-1,4-benzoquinone + S-Adenosyl-L-homocysteine (R08774). Catalysed by demethylmenaquinone methyltransferase / 2-methoxy-6-polyprenyl-1,4-benzoquinol methylase: ubiE.

[Compounds on the reference map, across all species]
L-Tyrosine; 4-Hydroxybenzoate; p-Coumaroyl-CoA; Chorismate; Geranyl diphosphate; Geranylgeranyl diphosphate; Ubiquinol; trans-Cinnamate; Homogentisate; 4-Coumarate; Menaquinone; Isochorismate; 3-(4-Hydroxyphenyl)pyruvate; Phylloquinone; alpha-Tocopherol; gamma-Tocopherol; 2-Succinylbenzoate; 4-Hydroxybenzoyl-CoA; 2-Succinylbenzoyl-CoA; Phylloquinol; 1,4-Dihydroxy-2-naphthoate; (R)-3-(4-Hydroxyphenyl)lactate; 4-(beta-D-Glucosyloxy)benzoate; all-trans-Nonaprenyl diphosphate; Phytyl diphosphate; 2-Polyprenylphenol; (1R,6R)-6-Hydroxy-2-succinylcyclohexa-2,4-diene-1-carboxylate; Menaquinol; all-trans-Polyprenyl diphosphate; 4-Hydroxy-3-polyprenylbenzoate; Vitamin K1 epoxide; Spirodilactone; Geranylhydroquinone; 2-Phytyl-1,4-naphthoquinone; delta-Tocopherol; beta-Tocopherol; alpha-Tocotrienol; beta-Tocotrienol; gamma-Tocotrienol; delta-Tocotrienol; 1,4-Dihydroxy-2-naphthoyl-CoA; 2-Methyl-6-phytylquinol; 2,3-Dimethyl-5-phytylquinol; 2-Succinyl-5-enolpyruvyl-6-hydroxy-3-cyclohexene-1-carboxylate; Plastoquinol-9; Futalosine; Dehypoxanthine futalosine; Cyclic dehypoxanthine futalosine; 1,4-Dihydroxy-6-naphthoate; Shikonin; 2-Polyprenyl-6-hydroxyphenol; 2-Polyprenyl-6-methoxyphenol; 3,4-Dihydroxy-5-polyprenylbenzoate; 3-Methoxy-4-hydroxy-5-polyprenylbenzoate; 2-Methyl-6-solanyl-1,4-benzoquinol; Geranyl-hydroxybenzoate; 3''-Hydroxy-geranylhydroquinone; Deoxyshikonin; Dihydroechinofuran; Dihydroshikonofuran; Demethylmenaquinol; 2-Methoxy-6-all-trans-polyprenyl-1,4-benzoquinol; 5-Methoxy-2-methyl-3-(all-trans-polyprenyl)benzene-1,4-diol; 2,3-Epoxymenaquinone; 6-Geranylgeranyl-2-methylbenzene-1,4-diol; 6-Geranylgeranyl-2,3-dimethylbenzene-1,4-diol; 3-[(1-Carboxyvinyl)oxy]benzoate; 6-Amino-6-deoxyfutalosine; Demethylphylloquinol; 3-Demethylubiquinol; 2-Carboxy-1,4-naphthoquinone

This pathway is Ubiquinone and other terpenoid-quinone biosynthesis - Sulfitobacter indolifex.
KEGG pathway sinl00130
Class: Metabolism > Metabolism of cofactors and vitamins

Ubiquinone (UQ), also called coenzyme Q, and plastoquinone (PQ) are electron carriers in oxidative phosphorylation and photosynthesis, respectively. The quinoid nucleus of ubiquinone is derived from the shikimate pathway; 4-hydroxybenzoate is directly formed from chorismate in bacteria, while it can be formed from either chorismate or tyrosine in yeast. The following biosynthesis of terpenoid moiety involves reactions of prenylation, decarboxylation, and three hydroxylations alternating with three methylations. The order of these reactions are somewhat different between bacteria and yeast. Phylloquinone (vitamin K1), menaquinone (vitamin K2), and tocopherol (vitamin E) are fat-soluble vitamins. Phylloquinone is a compound present in all photosynthetic plants serving as a cofactor for photosystem I-mediated electron transport. Menaquinone is an obligatory component of the electron-transfer pathway in bacteria.

[Related pathways]
- Oxidative phosphorylation; Phenylalanine, tyrosine and tryptophan biosynthesis; Terpenoid backbone biosynthesis
